A KEGG organism pathway
Organism: Winogradskyella sp. PG-2 (Prokaryotes > Bacteria > Bacteroidota > Winogradskyella)
The steps and any description are KEGG's general ones. This genome's genes are matched to them by orthology.

## Reactions
L-Tyrosine => L-Tyrosyl-tRNA(Tyr). ATP + L-Tyrosine + tRNA(Tyr) <=> AMP + Diphosphate + L-Tyrosyl-tRNA(Tyr) (R02918, EC 6.1.1.1). Catalysed by tyrosyl-tRNA synthetase: WPG_1677.
L-Alanine => L-Alanyl-tRNA. ATP + L-Alanine + tRNA(Ala) <=> AMP + Diphosphate + L-Alanyl-tRNA (R03038, EC 6.1.1.7). Catalysed by alanyl-tRNA synthetase: WPG_2243.
L-Arginine => L-Arginyl-tRNA(Arg). ATP + L-Arginine + tRNA(Arg) <=> AMP + Diphosphate + L-Arginyl-tRNA(Arg) (R03646, EC 6.1.1.19). Catalysed by arginyl-tRNA synthetase: WPG_0491.
L-Asparagine => L-Asparaginyl-tRNA(Asn). ATP + L-Asparagine + tRNA(Asn) <=> AMP + Diphosphate + L-Asparaginyl-tRNA(Asn) (R03648, EC 6.1.1.22). Catalysed by asparaginyl-tRNA synthetase: WPG_0980.
L-Cysteine => L-Cysteinyl-tRNA(Cys). ATP + L-Cysteine + tRNA(Cys) <=> AMP + Diphosphate + L-Cysteinyl-tRNA(Cys) (R03650, EC 6.1.1.16). Catalysed by cysteinyl-tRNA synthetase: WPG_0438.
L-Glutamine => Glutaminyl-tRNA. ATP + L-Glutamine + tRNA(Gln) <=> AMP + Diphosphate + Glutaminyl-tRNA (R03652, EC 6.1.1.18). Catalysed by glutaminyl-tRNA synthetase: WPG_1319.
Glycine => Glycyl-tRNA(Gly). ATP + Glycine + tRNA(Gly) <=> AMP + Diphosphate + Glycyl-tRNA(Gly) (R03654, EC 6.1.1.14). Catalysed by glycyl-tRNA synthetase: WPG_1619.
L-Histidine => L-Histidyl-tRNA(His). ATP + L-Histidine + tRNA(His) <=> AMP + Diphosphate + L-Histidyl-tRNA(His) (R03655, EC 6.1.1.21). Catalysed by histidyl-tRNA synthetase: WPG_2661.
L-Isoleucine => L-Isoleucyl-tRNA(Ile). ATP + L-Isoleucine + tRNA(Ile) <=> AMP + Diphosphate + L-Isoleucyl-tRNA(Ile) (R03656, EC 6.1.1.5). Catalysed by isoleucyl-tRNA synthetase: WPG_1588.
L-Leucine => L-Leucyl-tRNA. ATP + L-Leucine + tRNA(Leu) <=> AMP + Diphosphate + L-Leucyl-tRNA (R03657, EC 6.1.1.4). Catalysed by leucyl-tRNA synthetase: WPG_1662.
L-Lysine => L-Lysyl-tRNA. ATP + L-Lysine + tRNA(Lys) <=> AMP + Diphosphate + L-Lysyl-tRNA (R03658, EC 6.1.1.6). Catalysed by lysyl-tRNA synthetase, class II: WPG_0649.
L-Methionine => L-Methionyl-tRNA. ATP + L-Methionine + tRNA(Met) <=> AMP + Diphosphate + L-Methionyl-tRNA (R03659, EC 6.1.1.10). Catalysed by methionyl-tRNA synthetase: WPG_1520.
L-Methionyl-tRNA + 10-Formyltetrahydrofolate <=> Tetrahydrofolate + N-Formylmethionyl-tRNA (R03940, EC 2.1.2.9). Catalysed by methionyl-tRNA formyltransferase: WPG_2673.
L-Phenylalanine => L-Phenylalanyl-tRNA(Phe). ATP + L-Phenylalanine + tRNA(Phe) <=> AMP + Diphosphate + L-Phenylalanyl-tRNA(Phe) (R03660, EC 6.1.1.20). Catalysed by phenylalanyl-tRNA synthetase alpha chain: WPG_1113; phenylalanyl-tRNA synthetase beta chain: WPG_2745.
L-Proline => L-Prolyl-tRNA(Pro). ATP + L-Proline + tRNA(Pro) <=> AMP + Diphosphate + L-Prolyl-tRNA(Pro) (R03661, EC 6.1.1.15). Catalysed by prolyl-tRNA synthetase: WPG_0432.
L-Serine => L-Seryl-tRNA(Ser). ATP + L-Serine + tRNA(Ser) <=> AMP + Diphosphate + L-Seryl-tRNA(Ser) (R03662, EC 6.1.1.11). Catalysed by seryl-tRNA synthetase: WPG_1079.
L-Threonine => L-Threonyl-tRNA(Thr). ATP + L-Threonine + tRNA(Thr) <=> AMP + Diphosphate + L-Threonyl-tRNA(Thr) (R03663, EC 6.1.1.3). Catalysed by threonyl-tRNA synthetase: WPG_0237.
L-Tryptophan => L-Tryptophanyl-tRNA(Trp). ATP + L-Tryptophan + tRNA(Trp) <=> AMP + Diphosphate + L-Tryptophanyl-tRNA(Trp) (R03664, EC 6.1.1.2). Catalysed by tryptophanyl-tRNA synthetase: WPG_1394.
L-Valine => L-Valyl-tRNA(Val). ATP + L-Valine + tRNA(Val) <=> AMP + Diphosphate + L-Valyl-tRNA(Val) (R03665, EC 6.1.1.9). Catalysed by valyl-tRNA synthetase: WPG_2075.
L-Aspartate => L-Aspartyl-tRNA(Asp). tRNA(Asp) + L-Aspartate + ATP <=> L-Aspartyl-tRNA(Asp) + Diphosphate + AMP (R05577, EC 6.1.1.12). Catalysed by aspartyl-tRNA synthetase: WPG_1002.
L-Glutamate => L-Glutamyl-tRNA(Glu). tRNA(Glu) + L-Glutamate + ATP <=> L-Glutamyl-tRNA(Glu) + Diphosphate + AMP (R05578, EC 6.1.1.17). Catalysed by glutamyl-tRNA synthetase: WPG_1325.
L-Serine => L-Seryl-tRNA(Sec). ATP + L-Serine + tRNA(Sec) <=> AMP + Diphosphate + L-Seryl-tRNA(Sec) (R08218, EC 6.1.1.11). Catalysed by seryl-tRNA synthetase: WPG_1079.

## Other genes on the map
WPG_t0004: tRNA-Ala [K14218]
WPG_t0010: tRNA-Ala [K14218]
WPG_t0049: tRNA-Arg [K14219]
WPG_t0006: tRNA-Arg [K14219]
WPG_t0029: tRNA-Arg [K14219]
WPG_t0037: tRNA-Arg [K14219]
WPG_t0019: tRNA-Asn [K14220]
WPG_t0021: tRNA-Asn [K14220]
WPG_t0034: tRNA-Asp [K14221]
WPG_t0018: tRNA-Cys [K14222]
WPG_t0022: tRNA-Cys [K14222]
WPG_t0014: tRNA-Gln [K14223]
WPG_t0030: tRNA-Gln [K14223]
WPG_t0007: tRNA-Glu [K14224]
WPG_t0041: tRNA-Gly [K14225]
WPG_t0013: tRNA-Gly [K14225]
WPG_t0023: tRNA-Gly [K14225]
WPG_t0032: tRNA-His [K14226]
WPG_t0045: tRNA-His [K14226]
WPG_t0005: tRNA-Ile [K14227]
WPG_t0011: tRNA-Ile [K14227]
WPG_t0031: tRNA-Ile [K14227]
WPG_t0012: tRNA-Leu [K14228]
WPG_t0002: tRNA-Leu [K14228]
WPG_t0035: tRNA-Leu [K14228]
WPG_t0028: tRNA-Leu [K14228]
WPG_t0016: tRNA-Leu [K14228]
WPG_t0027: tRNA-Leu [K14228]
WPG_t0001: tRNA-Lys [K14229]
WPG_t0020: tRNA-Lys [K14229]
WPG_t0044: tRNA-Met [K14230]
WPG_t0038: tRNA-Met [K14230]
WPG_t0017: tRNA-Met [K14230]
WPG_t0026: tRNA-Met [K14230]
WPG_t0036: tRNA-Phe [K14231]
WPG_t0033: tRNA-Phe [K14231]
WPG_t0003: tRNA-Pro [K14232]
WPG_t0048: tRNA-Pro [K14232]
WPG_t0015: tRNA-Ser [K14233]
WPG_t0046: tRNA-Ser [K14233]
WPG_t0047: tRNA-Ser [K14233]
WPG_t0039: tRNA-Thr [K14234]
WPG_t0042: tRNA-Thr [K14234]
WPG_t0043: tRNA-Trp [K14235]
WPG_t0024: tRNA-Trp [K14235]
WPG_t0040: tRNA-Tyr [K14236]
WPG_t0008: tRNA-Val [K14237]
WPG_t0009: tRNA-Val [K14237]
WPG_t0025: tRNA-Val [K14237]

This pathway is Aminoacyl-tRNA biosynthesis - Winogradskyella sp. PG-2.
KEGG pathway win00970
Class: Genetic Information Processing > Translation
